Folate Metabolism in Aquimarina macrocephali JAMB N27
Subsystem of EMBL GEMs Aquimarina macrocephali JAMB N27, a genome-scale metabolic model of Aquimarina macrocephali JAMB N27. It holds 12 reactions and 10 genes.
The model file names no subsystems; reactions are grouped by the subsystem or pathway that their identifiers have in BiGG, VMH, KEGG or MetaCyc, so a group may be only a fragment of its pathway.

1. Alkaline phosphatase  Dihydroneopterin, EC 3.1.3.1
   2-Amino-4-hydroxy-6-(erythro-1,2,3-trihydroxypropyl)dihydropteridine triphosphate + 3 H2O => Dihydroneopterin + 2 H+ + 3 Phosphate  (cytosol)
   Genes: WP_024771526.1

2. Dihydrofolate reductase
   7,8-Dihydrofolate + NADP+ <=> NADPH + Folate  (cytosol)
   Genes: WP_024770606.1

3. Glycolaldehyde dehydrogenase, EC 1.2.1.21
   Glycolaldehyde + H2O + NAD+ => Glycolate + 2 H+ + NADH  (cytosol)
   Genes: WP_024768974.1 or WP_024772176.1

4. 2-amino-4-hydroxy-6-hydroxymethyldihydropteridine diphosphokinase
   ATP + 2 Amino 4 hydroxy 6 hydroxymethyl 7 8 dihydropteridine => AMP + H+ + 2 Amino 4 hydroxy 6 hydroxymethyl 7 8 dihydropteridine diphosphate  (cytosol)

5. Dihydropteroate synthase, EC 2.5.1.15
   4-Aminobenzoate + 2 Amino 4 hydroxy 6 hydroxymethyl 7 8 dihydropteridine diphosphate => Dihydropteroate + Diphosphate  (cytosol)
   Genes: WP_024770834.1

6. Methylenetetrahydrofolate dehydrogenase (NADP), EC 1.5.1.5
   5,10-Methylenetetrahydrofolate + NADP+ <=> 5,10-Methenyltetrahydrofolate + NADPH  (cytosol)
   Genes: WP_024770844.1

7. Methenyltetrahydrofolate cyclohydrolase, EC 3.5.4.9
   H2O + 5,10-Methenyltetrahydrofolate <=> 10-Formyltetrahydrofolate + H+  (cytosol)
   Genes: WP_024769245.1 or WP_024770844.1

8. Formyltetrahydrofolate deformylase, EC 3.5.1.10
   10-Formyltetrahydrofolate + H2O => Formate + H+ + 5,6,7,8-Tetrahydrofolate  (cytosol)
   Genes: WP_024772124.1

9. Formate-tetrahydrofolate ligase, EC 6.3.4.3
   ATP + Formate + 5,6,7,8-Tetrahydrofolate => 10-Formyltetrahydrofolate + ADP + Phosphate  (cytosol)
   Genes: WP_024769245.1 or WP_024770844.1

10. Tetrahydrofolate aminomethyltransferase, EC 2.1.2.10
   H2O + 5,10-Methenyltetrahydrofolate => 5-Formyltetrahydrofolate + H+  (cytosol)
   Genes: WP_024770456.1

11. Aminomethyltransferase, EC 2.1.2.10
   5-Formyltetrahydrofolate + H+ => H2O + 5,10-Methenyltetrahydrofolate  (cytosol)
   Genes: WP_024768358.1

12. 5 formethyltetrahydrofolate cyclo ligase, EC 6.3.3.2
   5-Formyltetrahydrofolate + ATP => ADP + 5,10-Methenyltetrahydrofolate + Phosphate  (cytosol)
   Genes: WP_024768358.1

Genes: WP_024771526.1, WP_024770606.1, WP_024770834.1, WP_024768358.1, WP_024772124.1, WP_024769245.1, WP_024770844.1, WP_024768974.1, WP_024772176.1, WP_024770456.1